A KEGG organism pathway
Organism: Pseudomonas xanthosomatis (Prokaryotes > Bacteria > other Gammaproteobacteria > Pseudomonas)
The steps and any description are KEGG's general ones. This genome's genes are matched to them by orthology.

## Interactions and regulation (reference wiring, genes placed by orthology)
KSS93_19005 [iscS]/KSS93_24880 [iscS] activates KSS93_03510 [TST]/KSS93_04565 [TST].
KSS93_19005 [iscS]/KSS93_24880 [iscS] activates tusA/KSS93_22930 [tusA].
tusA/KSS93_22930 [tusA] activates tusD.
tusD activates tusC and KSS93_13630 [tusE].
KSS93_13630 [tusE] activates mnmA by binding.
KSS93_07820 [moaD] binds KSS93_25535 [moeB].
KSS93_07820 [moaD] activates moaE.
KSS93_19005 [iscS]/KSS93_24880 [iscS] activates KSS93_25535 [moeB].
tusB activates tusC.
KSS93_19005 [iscS]/KSS93_24880 [iscS] activates thiI.

## Genes
KSS93_19005: aminotransferase class V-fold PLP-dependent enzyme [K04487; EC 2.8.1.7]
KSS93_24880: IscS subfamily cysteine desulfurase [K04487; EC 2.8.1.7]
KSS93_03510: sulfurtransferase [K01011; EC 2.8.1.1, 2.8.1.2]
KSS93_04565: sulfurtransferase [K01011; EC 2.8.1.1, 2.8.1.2]
tusA (KSS93_11755): sulfurtransferase TusA [K04085; EC 2.8.1.-]
KSS93_22930: sulfurtransferase TusA family protein [K04085; EC 2.8.1.-]
tusB (KSS93_13635): sulfurtransferase complex subunit TusB [K07237]
tusC (KSS93_13640): sulfurtransferase complex subunit TusC [K07236]
tusD (KSS93_13645): sulfurtransferase complex subunit TusD [K07235; EC 2.8.1.-]
KSS93_13630: TusE/DsrC/DsvC family sulfur relay protein [K11179; EC 2.8.1.-]
mnmA (KSS93_13435): tRNA 2-thiouridine(34) synthase MnmA [K00566; EC 2.8.1.13]
moaE (KSS93_07825): molybdopterin synthase catalytic subunit MoaE [K03635; EC 2.8.1.12]
KSS93_11190: radical SAM protein [K03639; EC 4.1.99.22]
moaA (KSS93_22805): GTP 3',8-cyclase MoaA [K03639; EC 4.1.99.22]
KSS93_07820: MoaD/ThiS family protein [K03636]
KSS93_25535: molybdopterin-synthase adenylyltransferase MoeB [K21029; EC 2.7.7.80]
moaC (KSS93_07815): cyclic pyranopterin monophosphate synthase MoaC [K03637; EC 4.6.1.17]
moaB (KSS93_11800): molybdenum cofactor biosynthesis protein B [K03638; EC 2.7.7.75]
moaB (KSS93_22815): molybdenum cofactor biosynthesis protein B [K03638; EC 2.7.7.75]
thiI (KSS93_03870): tRNA 4-thiouridine(8) synthase ThiI [K03151; EC 2.8.1.4]
thiS (KSS93_03580): sulfur carrier protein ThiS [K03154]

The pathway described above: Sulfur relay system - Pseudomonas xanthosomatis
KEGG pathway pxa04122
Class: Genetic Information Processing > Folding, sorting and degradation
